EMBL GEMs Aminobacterium mobile DSM 12262: Cofactor and Prosthetic Group Biosynthesis
Organism: Aminobacterium mobile DSM 12262
85 reactions and 53 genes.
The model file names no subsystems; reactions are grouped by the subsystem or pathway that their identifiers have in BiGG, VMH, KEGG or MetaCyc, so a group may be only a fragment of its pathway.

1. 4-aminobenzoate synthase (ADCL), EC 4.1.3.38
   4-amino-4-deoxychorismate => 4-Aminobenzoate + H+ + Pyruvate  (cytosol)
   Genes: WP_024822317.1

2. Dihydropteroate synthase (DHPS2), EC 2.5.1.15
   4-Aminobenzoate + 6-hydroxymethyl-dihydropterin pyrophosphate => Dihydropteroate + Diphosphate  (cytosol)

3. Dihydrofolate synthase (DHFS), EC 6.3.2.17
   ATP + Dihydropteroate + L-Glutamate => ADP + 7,8-Dihydrofolate + H+ + Phosphate  (cytosol)
   Genes: WP_051461110.1

4. Dihydrofolate reductase (DHFR), EC 1.5.1.3
   7,8-Dihydrofolate + H+ + NADPH <=> NADP+ + 5,6,7,8-Tetrahydrofolate  (cytosol)

5. 1-deoxy-D-xylulose 5-phosphate synthase (DXPS), EC 2.2.1.7
   Glyceraldehyde 3-phosphate + H+ + Pyruvate => CO2 + 1-deoxy-D-xylulose 5-phosphate  (cytosol)
   Genes: WP_024822324.1

6. 1-deoxy-D-xylulose reductoisomerase (DXPRIi), EC 1.1.1.267
   1-deoxy-D-xylulose 5-phosphate + H+ + NADPH => 2-C-methyl-D-erythritol 4-phosphate + NADP+  (cytosol)
   Genes: WP_051461112.1

7. 2-C-methyl-D-erythritol 4-phosphate cytidylyltransferase (MEPCT), EC 2.7.7.60
   2-C-methyl-D-erythritol 4-phosphate + CTP + H+ => 4-(cytidine 5'-diphospho)-2-C-methyl-D-erythritol + Diphosphate  (cytosol)
   Genes: WP_024822231.1

8. 4-(cytidine 5'-diphospho)-2-C-methyl-D-erythritol kinase (CDPMEK), EC 2.7.1.148
   4-(cytidine 5'-diphospho)-2-C-methyl-D-erythritol + ATP => 2-phospho-4-(cytidine 5'-diphospho)-2-C-methyl-D-erythritol + ADP + H+  (cytosol)
   Genes: WP_024822111.1

9. 2-C-methyl-D-erythritol 2,4-cyclodiphosphate synthase (MECDPS), EC 4.6.1.12
   2-phospho-4-(cytidine 5'-diphospho)-2-C-methyl-D-erythritol => 2-C-methyl-D-erythritol 2,4-cyclodiphosphate + CMP  (cytosol)
   Genes: WP_024822231.1

10. 2C-methyl-D-erythritol 2,4 cyclodiphosphate dehydratase (MECDPDH2)
   2-C-methyl-D-erythritol 2,4-cyclodiphosphate + NADH => 1-hydroxy-2-methyl-2-(E)-butenyl 4-diphosphate + H2O + NAD+  (cytosol)
   Genes: WP_024822303.1

11. 1-hydroxy-2-methyl-2-(E)-butenyl 4-diphosphate reductase (dmpp) (DMPPS), EC 1.17.1.2
   H+ + 1-hydroxy-2-methyl-2-(E)-butenyl 4-diphosphate + NADH => Dimethylallyl diphosphate + H2O + NAD+  (cytosol)
   Genes: WP_024822188.1 or WP_024822189.1

12. Dimethylallyltranstransferase (DMATT), EC 2.5.1.1
   Dimethylallyl diphosphate + Isopentenyl diphosphate => Geranyl diphosphate + Diphosphate  (cytosol)
   Genes: WP_024822323.1

13. Geranyltranstransferase (GRTT), EC 2.5.1.10
   Geranyl diphosphate + Isopentenyl diphosphate => Farnesyl diphosphate + Diphosphate  (cytosol)
   Genes: WP_024822323.1

14. Octaprenyl pyrophosphate synthase (OCTDPS), EC 2.5.1.90
   Farnesyl diphosphate + 5 Isopentenyl diphosphate => All-trans-Octaprenyl diphosphate + 5 Diphosphate  (cytosol)

15. 1,4-dihydroxy-2-naphthoate octaprenyltransferase (DHNAOT)
   1,4-Dihydroxy-2-naphthoate + All-trans-Octaprenyl diphosphate => 2-Demethylmenaquinone 8 + CO2 + H+ + Diphosphate  (cytosol)

16. S-adenosylmethione:2-demethylmenaquinone methyltransferase (AMMQT8_2)
   2-Demethylmenaquinone 8 + S-Adenosyl-L-methionine => S-Adenosyl-L-homocysteine + H+ + Menaquinone 8  (cytosol)
   Genes: WP_024822903.1

17. Undecaprenyl diphosphate synthase (UDCPDPS), EC 2.5.1, 2.5.1.31, 2.5.1.
   Farnesyl diphosphate + 8 Isopentenyl diphosphate => 8 Diphosphate + Undecaprenyl diphosphate  (cytosol)
   Genes: WP_024822299.1

18. 1-hydroxy-2-methyl-2-(E)-butenyl 4-diphosphate reductase (ipdp) (IPDPS), EC 1.17.1.2
   H+ + 1-hydroxy-2-methyl-2-(E)-butenyl 4-diphosphate + NADH => H2O + Isopentenyl diphosphate + NAD+  (cytosol)
   Genes: WP_024822188.1 or WP_024822189.1

19. Pyridoxine 5'-phosphate synthase (PDX5PS)
   1-deoxy-D-xylulose 5-phosphate + NAD+ + O-Phospho-4-hydroxy-L-threonine => CO2 + H+ + 2 H2O + NADH + Pyridoxine 5'-phosphate + Phosphate  (cytosol)

20. Pyridoxine 5'-phosphate oxidase (PDX5POi), EC 1.4.3.5
   O2 + Pyridoxine 5'-phosphate => Hydrogen peroxide + Pyridoxal 5'-phosphate  (cytosol)
   Genes: WP_024822392.1

21. D-alanine transaminase (ALATA_D2)
   D-Alanine + Pyridoxal 5'-phosphate => Pyridoxamine 5'-phosphate + Pyruvate  (cytosol)
   Genes: WP_024823057.1

22. Pyridoxamine 5'-phosphate oxidase (PYAM5PO), EC 1.4.3.5
   H2O + O2 + Pyridoxamine 5'-phosphate => Hydrogen peroxide + Ammonium + Pyridoxal 5'-phosphate  (cytosol)
   Genes: WP_024822392.1

23. Alanine transaminase (ALATA_L2)
   L-Alanine + Pyridoxal 5'-phosphate => Pyridoxamine 5'-phosphate + Pyruvate  (cytosol)
   Genes: WP_024823057.1

24. Pyridoxal 5-phosphate phosphatase (PYDXPP), EC 3.1.3.74
   H2O + Pyridoxal 5'-phosphate => Phosphate + Pyridoxal  (cytosol)
   Genes: WP_024822510.1

25. Pyridoxal kinase (PYDXK), EC 2.7.1.35
   ATP + Pyridoxal => ADP + H+ + Pyridoxal 5'-phosphate  (cytosol)

26. Biotin synthase (ala-L producing) (BTS2)
   L-Cysteine + Dethiobiotin => L-Alanine + Biotin + 2 H+  (cytosol)
   Genes: WP_051461081.1

27. Biotin synthase (BTS3r), EC 2.8.1.6
   Dethiobiotin + 2 Sulfur <=> Biotin + Hydrogen sulfide  (cytosol)
   Genes: WP_051461081.1

28. Biotin synthase (BTS4), EC 2.8.1.6
   S-Adenosyl-L-methionine + Dethiobiotin + Sulfur => Biotin + 5'-Deoxyadenosine + H+ + L-Methionine  (cytosol)
   Genes: WP_051461081.1

29. 5'-deoxyadenosine nuclosidase (5DOAN)
   5'-Deoxyadenosine + H2O => 5'-deoxyribose + Adenine  (cytosol)

30. 3,4-Dihydroxy-2-butanone-4-phosphate synthase (DB4PS), EC 4.1.99.12
   D-Ribulose 5-phosphate => 3,4-dihydroxy-2-butanone 4-phosphate + Formate + H+  (cytosol)
   Genes: WP_024821954.1 or WP_024822213.1

31. Riboflavin synthase (RBFSa), EC 2.5.1.78
   4-(1-D-Ribitylamino)-5-aminouracil + 3,4-dihydroxy-2-butanone 4-phosphate => 6,7-Dimethyl-8-(1-D-ribityl)lumazine + 2 H2O + Phosphate  (cytosol)
   Genes: WP_024822212.1 or WP_024822214.1 or (WP_024822212.1 and WP_024822214.1)

32. Riboflavin synthase (RBFSb), EC 2.5.1.9
   2 6,7-Dimethyl-8-(1-D-ribityl)lumazine => 4-(1-D-Ribitylamino)-5-aminouracil + Riboflavin  (cytosol)
   Genes: WP_024822214.1 or (WP_024822212.1 and WP_024822214.1)

33. Riboflavin kinase (RBFK), EC 2.7.1.26
   ATP + Riboflavin => ADP + FMN + H+  (cytosol)
   Genes: WP_024822244.1

34. FMN adenylyltransferase (FMNAT), EC 2.7.7.2
   ATP + FMN + H+ => FAD + Diphosphate  (cytosol)
   Genes: WP_024822244.1

35. 1,4-dihydroxy-2-napthoyl-CoA synthase (DHNCOAS)
   H+ + O-Succinylbenzoyl-CoA => 1,4-dihydroxy-2-napthoyl-CoA + H2O  (cytosol)

36. 1,4-dihydroxy-2-napthoyl-CoA thioesterase (DHNCOAT)
   1,4-dihydroxy-2-napthoyl-CoA + H2O => CoA + 1,4-Dihydroxy-2-naphthoate + H+  (cytosol)
   Genes: WP_024821688.1

37. Erythrose 4-phosphate dehydrogenase (E4PD), EC 1.2.1.72
   D-Erythrose 4-phosphate + H2O + NAD+ <=> 4-Phospho-D-erythronate + 2 H+ + NADH  (cytosol)
   Genes: WP_024822341.1

38. Erythronate 4-phosphate (4per) dehydrogenase (PERD), EC 1.1.1.290
   4-Phospho-D-erythronate + NAD+ <=> H+ + NADH + 2-Oxo-3-hydroxy-4-phosphobutanoate  (cytosol)

39. O-Phospho-4-hydroxy-L-threonine:2-oxoglutarate aminotransferase (OHPBAT), EC 2.6.1.52
   L-Glutamate + 2-Oxo-3-hydroxy-4-phosphobutanoate <=> 2-Oxoglutarate + O-Phospho-4-hydroxy-L-threonine  (cytosol)

40. FAD reductase (FADRx), EC 1.5.1.45
   FAD + H+ + NADH => FADH2 + NAD+  (cytosol)
   Genes: WP_024822796.1 or WP_084043949.1

41. GDP diphosphokinase (GDPDPK), EC 2.7.6.5
   ATP + GDP => AMP + H+ + Guanosine 3',5'-bis(diphosphate)  (cytosol)
   Genes: WP_024822599.1

42. Guanosine-3',5'-bis(diphosphate) 3'-diphosphatase (PPGPPDP), EC 3.1.7.2
   H2O + Guanosine 3',5'-bis(diphosphate) => GDP + Diphosphate  (cytosol)

43. Glutathione hydralase (periplasmic) (GTHRDHpp), EC 3.4.19, 3.4.19.13
   Reduced glutathione + H2O => Cys-Gly + L-Glutamate  (periplasm)
   Genes: WP_024821426.1

44. GTP cyclohydrolase I (GTPCI), EC 3.5.4.16
   GTP + H2O => 2-Amino-4-hydroxy-6-(erythro-1,2,3-trihydroxypropyl)dihydropteridine triphosphate + Formate + H+  (cytosol)
   Genes: WP_024821850.1

45. Dihydroneopterin triphosphate pyrophosphatase (DNTPPA), EC 3.6.1.67
   2-Amino-4-hydroxy-6-(erythro-1,2,3-trihydroxypropyl)dihydropteridine triphosphate + H2O => Dihydroneopterin monophosphate + H+ + Diphosphate  (cytosol)
   Genes: WP_024822202.1 or WP_034326151.1

46. Dihydroneopterin monophosphate dephosphorylase (DNMPPA), EC 3.6.1.-
   Dihydroneopterin monophosphate + H2O => Dihydroneopterin + Phosphate  (cytosol)
   Genes: WP_024822008.1 or WP_034326151.1

47. Dihydroneopterin aldolase reversible (DHNPA2r), EC 4.1.2.25
   Dihydroneopterin <=> 6-hydroxymethyl dihydropterin + Glycolaldehyde  (cytosol)
   Genes: WP_024821782.1

48. 6-hydroxymethyl-dihydropterin pyrophosphokinase (HPPK2), EC 2.7.6.3
   6-hydroxymethyl dihydropterin + ATP => 6-hydroxymethyl-dihydropterin pyrophosphate + AMP + H+  (cytosol)
   Genes: WP_034326244.1

49. GTP cyclohydrolase II (25drapp) (GTPCII2), EC 3.5.4.25
   GTP + 3 H2O => 2,5-Diamino-6-(ribosylamino)-4-(3H)-pyrimidinone 5'-phosphate + Formate + 2 H+ + Diphosphate  (cytosol)
   Genes: WP_024822213.1

50. Diaminohydroxyphosphoribosylaminopryrimidine deaminase (25drapp) (DHPPDA2), EC 3.5.4.26
   2,5-Diamino-6-(ribosylamino)-4-(3H)-pyrimidinone 5'-phosphate + H+ + H2O => 5-Amino-6-(5'-phosphoribosylamino)uracil + Ammonium  (cytosol)
   Genes: WP_024822211.1

51. 5-amino-6-(5-phosphoribosylamino)uracil reductase (APRAUR), EC 1.1.1.193
   5-Amino-6-(5'-phosphoribosylamino)uracil + H+ + NADPH => 5-Amino-6-(5'-phosphoribitylamino)uracil + NADP+  (cytosol)
   Genes: WP_024822211.1 or (WP_024822212.1 and WP_024822214.1)

52. Pyrimidine phosphatase (PMDPHT), EC 3.1.3.-
   5-Amino-6-(5'-phosphoribitylamino)uracil + H2O => 4-(1-D-Ribitylamino)-5-aminouracil + Phosphate  (cytosol)
   Genes: WP_024822212.1 and WP_024822214.1

53. GTP diphosphokinase (GTPDPK), EC 2.7.6.5
   ATP + GTP => AMP + Guanosine 3'-diphosphate 5'-triphosphate + H+  (cytosol)
   Genes: WP_024822599.1

54. Guanosine 3'-diphosphate 5'-triphosphate 3'-diphosphatase (GDPTPDP), EC 3.1.7.2
   Guanosine 3'-diphosphate 5'-triphosphate + H2O => GTP + Diphosphate  (cytosol)

55. Hydroxyethylthiazole kinase (HETZK), EC 2.7.1.50
   4-Methyl-5-(2-hydroxyethyl)-thiazole + ATP => 4-Methyl-5-(2-phosphoethyl)-thiazole + ADP + H+  (cytosol)
   Genes: WP_084043949.1

56. Thiamine-phosphate diphosphorylase (TMPPP), EC 2.5.1.3
   2-Methyl-4-amino-5-hydroxymethylpyrimidine diphosphate + 4-Methyl-5-(2-phosphoethyl)-thiazole + H+ => Diphosphate + Thiamin monophosphate  (cytosol)
   Genes: WP_024822920.1 or WP_084043952.1

57. Thiamine-phosphate kinase (TMPK), EC 2.7.4.16
   ATP + Thiamin monophosphate => ADP + Thiamine diphosphate  (cytosol)

58. Acidphosphatase (THMDP), EC 3.1.3.2
   2 H2O + Thiamine diphosphate => H+ + 2 Phosphate + Thiamin  (cytosol)

59. Hydroxymethylpyrimidine kinase (ATP) (HMPK1), EC 2.7.1.49
   4-Amino-5-hydroxymethyl-2-methylpyrimidine + ATP => 4-Amino-2-methyl-5-phosphomethylpyrimidine + ADP + H+  (cytosol)
   Genes: WP_024822920.1

60. Phosphomethylpyrimidine kinase (PMPK), EC 2.7.4.7
   4-Amino-2-methyl-5-phosphomethylpyrimidine + ATP => 2-Methyl-4-amino-5-hydroxymethylpyrimidine diphosphate + ADP  (cytosol)
   Genes: WP_024822920.1

61. 2-Methyl-4-amino-5-hydroxymethylpyrimidine diphosphatase (2MAHMP)
   2-Methyl-4-amino-5-hydroxymethylpyrimidine diphosphate + H2O => 4-Amino-2-methyl-5-phosphomethylpyrimidine + H+ + Phosphate  (cytosol)
   Genes: WP_024822510.1

62. Lipoate-ATP adenylate transferase (LIPATPT), EC 2.7.7.63
   ATP + Lipoate => Lipoyl-AMP + Diphosphate  (cytosol)
   Genes: WP_051461118.1

63. Lipoyl-adenylate protein ligase (LIPAMPL)
   Lipoyl-AMP => AMP + Lipoate (protein bound)  (cytosol)
   Genes: WP_051461118.1

64. 3-methyl-2-oxobutanoate hydroxymethyltransferase (MOHMT), EC 2.1.2.11
   3-Methyl-2-oxobutanoate + H2O + 5,10-Methylenetetrahydrofolate => 2-Dehydropantoate + 5,6,7,8-Tetrahydrofolate  (cytosol)
   Genes: WP_024821169.1 or WP_024821606.1

65. 2-dehydropantoate 2-reductase (DPR), EC 1.1.1.169
   2-Dehydropantoate + H+ + NADPH => NADP+ + (R)-Pantoate  (cytosol)
   Genes: WP_024821168.1

66. Pantothenate synthase (PANTS), EC 6.3.2.1
   Beta-Alanine + ATP + (R)-Pantoate => AMP + H+ + (R)-Pantothenate + Diphosphate  (cytosol)
   Genes: WP_024821269.1 or WP_024822120.1

67. Pantothenate kinase (PNTK), EC 2.7.1.33
   ATP + (R)-Pantothenate => D-4'-Phosphopantothenate + ADP + H+  (cytosol)
   Genes: WP_024821889.1

68. Phosphopantothenate-cysteine ligase (PPNCL2), EC 6.3.2.5
   D-4'-Phosphopantothenate + CTP + L-Cysteine => N-((R)-4-Phosphopantothenoyl)-L-cysteine + CMP + H+ + Diphosphate  (cytosol)
   Genes: WP_034326285.1

69. Phosphopantothenoylcysteine decarboxylase (PPCDC), EC 4.1.1.36
   N-((R)-4-Phosphopantothenoyl)-L-cysteine + H+ => CO2 + Pantetheine 4'-phosphate  (cytosol)
   Genes: WP_034326285.1

70. Pantetheine-phosphate adenylyltransferase (PTPATi), EC 2.7.7.3
   ATP + H+ + Pantetheine 4'-phosphate => Dephospho-CoA + Diphosphate  (cytosol)
   Genes: WP_024822138.1

71. Dephospho-CoA kinase (DPCOAK), EC 2.7.1.24
   ATP + Dephospho-CoA => ADP + CoA + H+  (cytosol)
   Genes: WP_024822082.1

72. NAD diphosphatase (NADDP), EC 3.6.1.9
   H2O + NAD+ => AMP + 2 H+ + NMN  (cytosol)
   Genes: WP_024821892.1 or WP_051461083.1

73. Nicotinamide-nucleotide adenylyltransferase (NMNAT), EC 2.7.7.18
   ATP + H+ + NMN => NAD+ + Diphosphate  (cytosol)

74. NAD kinase (NADK), EC 2.7.1.23
   ATP + NAD+ => ADP + H+ + NADP+  (cytosol)
   Genes: WP_024822326.1

75. NAD synthase (nh3) (NADS1), EC 6.3.1.5
   ATP + Deamino-NAD+ + Ammonium => AMP + H+ + NAD+ + Diphosphate  (cytosol)
   Genes: WP_024822307.1

76. Nicotinamidase (NNAM), EC 3.5.1.19
   H2O + Nicotinamide => Nicotinate + Ammonium  (cytosol)
   Genes: WP_034326586.1

77. Octanoate non-lipoylated apo domain ligase (OCTNLL)
   ATP + H+ + Octanoate (n-C8:0) => AMP + Octanoate (protein bound) + Diphosphate  (cytosol)
   Genes: WP_051461118.1

78. Lipoate synthase (LIPOS)
   [4Fe-4S] iron-sulfur cluster + 2 S-Adenosyl-L-methionine + H+ + NAD+ + Octanoate (protein bound) => [2Fe-2S] iron-sulfur cluster + 2 5'-Deoxyadenosine + 2 Fe2+ + Lipoate (protein bound) + 2 L-Methionine + NADH  (cytosol)

79. Biotin synthase (BTS5)
   [2Fe-2S] iron-sulfur cluster + S-Adenosyl-L-methionine + Dethiobiotin => [2Fe-1S] desulfurated iron-sulfur cluster + Biotin + 5'-Deoxyadenosine + H+ + L-Methionine  (cytosol)
   Genes: WP_051461081.1

80. ISC [2Fe-2S] regeneration (I2FE2SR)
   [2Fe-1S] desulfurated iron-sulfur cluster + IscS with bound sulfur + IscU scaffold protein => 4 H+ + IscS sulfur acceptor protein + IscU with bound [2Fe-2S] cluster  (cytosol)
   Genes: WP_024822834.1 and WP_024822835.1

81. ISC Cysteine desulfuration (ICYSDS)
   L-Cysteine + IscS sulfur acceptor protein => L-Alanine + IscS with bound sulfur  (cytosol)
   Genes: WP_024822834.1

82. ISC [2Fe-2S] Synthesis II (I2FE2SS2)
   FADH2 + 2 Fe2+ + 2 IscS with bound sulfur + IscU with bound [2Fe-2S] cluster => FAD + 6 H+ + 2 IscS sulfur acceptor protein + IscU with two bound [2Fe-2S] clusters  (cytosol)
   Genes: WP_024822834.1 and WP_024822835.1

83. ISC [4Fe-4S] Reduction (I4FE4SR)
   FADH2 + 2 H+ + IscU with two bound [2Fe-2S] clusters => FAD + IscU with bound [4Fe-4S] cluster  (cytosol)
   Genes: WP_024822835.1 or (WP_024822834.1 and WP_024822835.1)

84. ISC [4Fe-4S] Transfer (I4FE4ST)
   4 H+ + IscU with bound [4Fe-4S] cluster => [4Fe-4S] iron-sulfur cluster + IscU scaffold protein  (cytosol)
   Genes: WP_024822834.1 and WP_024822835.1

85. ISC [2Fe-2S] Transfer (I2FE2ST)
   4 H+ + IscU with bound [2Fe-2S] cluster => [2Fe-2S] iron-sulfur cluster + IscU scaffold protein  (cytosol)
   Genes: WP_024822834.1 and WP_024822835.1

Genes: WP_024822510.1, WP_024822317.1, WP_024823057.1, WP_024822903.1, WP_024822211.1, WP_024822212.1, WP_024822214.1, WP_051461081.1, WP_024822111.1, WP_024821954.1, WP_024822213.1, WP_051461110.1, WP_024821688.1, WP_024821782.1, WP_024822323.1, WP_024822188.1, WP_024822189.1, WP_024822008.1, WP_034326151.1, WP_024822202.1, WP_024822082.1, WP_024821168.1, WP_051461112.1, WP_024822324.1, WP_024822341.1, WP_024822796.1, WP_084043949.1, WP_024822244.1, WP_024822599.1, WP_024821426.1, WP_024821850.1, WP_024822920.1, WP_034326244.1, WP_024822834.1, WP_024822835.1, WP_051461118.1, WP_024822303.1, WP_024822231.1, WP_024821169.1, WP_024821606.1, WP_024821892.1, WP_051461083.1, WP_024822326.1, WP_024822307.1, WP_034326586.1, WP_024821269.1, WP_024822120.1, WP_024822392.1, WP_024821889.1, WP_034326285.1, WP_024822138.1, WP_084043952.1, WP_024822299.1